One subsystem of Aory_draft (panAsp-GEM), a genome-scale metabolic model of Aspergillus oryzae: 14 reactions and 9 genes.

1. CO2 plasma membrane transport
   CO2 [extracellular space] <=> CO2 [cytosol]

2. H2O plasma membrane transport
   H2O [extracellular space] <=> H2O [cytosol]

3. O2 plasma membrane transport
   oxygen [extracellular space] => oxygen [cytosol]

4. H3PO4 plasma membrane transport
   phosphate [extracellular space] => phosphate [cytosol]

5. H2SO3 plasma membrane transport
   sulfite [extracellular space] => sulfite [cytosol]

6. Sulfate transporter
   sulfate [extracellular space] => sulfate [cytosol]
   Genes: AO090003000174

7. Sulfate transporter
   sulfate [extracellular space] => sulfate [cytosol]
   Genes: AO090003000820

8. Ammonium transporter
   NH3 [extracellular space] => NH3 [cytosol]
   Genes: AO090026000066

9. Ammonium transporter
   NH3 [extracellular space] => NH3 [cytosol]
   Genes: AO090020000375

10. Ammonium transporter
   NH3 [extracellular space] => NH3 [cytosol]
   Genes: AO090026000450

11. Nitrate permease
   nitrate [extracellular space] => nitrate [cytosol]
   Genes: AO090023000874

12. Na+/H+ exchanger
   sodium [extracellular space] <=> sodium [cytosol] + hydrogen [extracellular space]
   Genes: AO090003000661

13. Potassium ion transporter
   hydrogen [extracellular space] + potassium [extracellular space] <=> potassium [cytosol]
   Genes: AO090009000460

14. Potassium ion transporter
   hydrogen [extracellular space] + potassium [extracellular space] <=> potassium [cytosol]
   Genes: AO090009000634

Subsystem: Transport, plasma membrane (Other compounds)